L-threonine biosynthesis in Acidihalobacter aeolianus

Class: Amino-acid biosynthesis. Proteins placed by automatic annotation (unreviewed entries).

Sub-pathway: L-threonine from L-aspartate
Step 1 of 5: aspartate kinase (EC 2.7.2.4). Genes: BJI67_04175 (A0A1D8K5Y5)
  L-aspartate + ATP = 4-phospho-L-aspartate + ADP [RHEA:23776]
Step 2 of 5: aspartate-semialdehyde dehydrogenase (EC 1.2.1.11). Genes: asd (BJI67_10155, A0A1D8K8V9)
  L-aspartate 4-semialdehyde + phosphate + NADP(+) = 4-phospho-L-aspartate + NADPH + H(+) [RHEA:24284]
Step 3 of 5: homoserine dehydrogenase (EC 1.1.1.3). Genes: BJI67_07410 (A0A1D8K7G6)
  L-homoserine + NAD(+) = L-aspartate 4-semialdehyde + NADH + H(+) [RHEA:15757]
Step 5 of 5: threonine synthase (EC 4.2.3.1). Genes: BJI67_03260 (A0A1D8K5J4)
  O-phospho-L-homoserine + H2O = L-threonine + phosphate [RHEA:10840]
